Glycine, serine and threonine metabolism in Zygosaccharomyces rouxii
Subsystem of ecModel_batch_curated (Yeast-Species-GEMs, ec_Zygosaccharomyces_rouxii_GEM), a genome-scale metabolic model of Zygosaccharomyces rouxii. It holds 67 reactions and 34 genes.

- 4-(phosphonooxy)-L-threonine + H2O → 4-hydroxy-L-threonine + phosphate in the cytoplasm. 4-hydroxy-L-threonine synthase (EC 4.2.3.1), encoded by C5DVQ5_ZYGRC.
- glyoxylate + L-alanine → L-glycine + pyruvate in the cytoplasm. alanine glyoxylate aminotransferase (EC 2.6.1.44), encoded by C5DX89_ZYGRC.
- 5,10-methylenetetrahydrofolate + H2O + L-glycine → pmet_r_0502_REV in the cytoplasm. glycine hydroxymethyltransferase (reversible) (arm), encoded by C5DRK3_ZYGRC or C5DX90_ZYGRC.
- 1.7581e-05 prot_C5DRK3 + pmet_r_0502_REV → L-serine + THF in the cytoplasm. glycine hydroxymethyltransferase (reversible) (No1), encoded by C5DRK3_ZYGRC.
- L-serine → ammonium + pyruvate in the cytoplasm. L-serine deaminase (EC 4.3.1.17, 4.3.1.19), encoded by C5DZ64_ZYGRC or ZYRO0F15774g [C5DYU2_ZYGRC].
- L-serine + NADP(+) → H+ + L-alpha-formylglycine + NADPH in the cytoplasm. L-serine dehydrogenase (EC 1.1.1.381), encoded by C5DPS5_ZYGRC.
- L-homocysteine + L-serine + 1.292e-05 prot_C5DZT7 → H2O + L-cystathionine in the cytoplasm. cystathionine beta-synthase (No1), encoded by C5DZT7_ZYGRC.
- H2O + L-cystathionine → 2-oxobutanoate + ammonium + L-cysteine in the cytoplasm. cystathionine g-lyase (EC 4.4.1.1), encoded by C5DVD2_ZYGRC.
- L-cysteine + O-succinyl-L-homoserine → H+ + L-cystathionine + succinate in the cytoplasm. O-succinylhomoserine lyase (L-cysteine) (EC 4.4.1.1), encoded by C5DRG8_ZYGRC or C5DVD2_ZYGRC.
- H+ + L-cystathionine + succinate → L-cysteine + O-succinyl-L-homoserine in the cytoplasm. O-succinylhomoserine lyase (L-cysteine) (reversible) (EC 4.4.1.1), encoded by C5DRG8_ZYGRC or C5DVD2_ZYGRC.
- L-serine + THF → pmet_r_0502 in the cytoplasm. glycine hydroxymethyltransferase (arm), encoded by C5DRK3_ZYGRC or C5DX90_ZYGRC.
- pmet_r_0502 + 1.8519e-05 prot_C5DRK3 → 5,10-methylenetetrahydrofolate + H2O + L-glycine in the cytoplasm. glycine hydroxymethyltransferase (No1), encoded by C5DRK3_ZYGRC.
- pmet_r_0502 + 1.8519e-05 prot_C5DX90 → 5,10-methylenetetrahydrofolate + H2O + L-glycine in the cytoplasm. glycine hydroxymethyltransferase (No2), encoded by C5DX90_ZYGRC.
- 1-C-(indol-3-yl)glycerol 3-phosphate + L-serine + 0.012456 prot_C5E048 → glyceraldehyde 3-phosphate + H2O + L-tryptophan in the cytoplasm. tryptophan synthase (indoleglycerol phosphate) (No1), encoded by C5E048_ZYGRC.
- 1.7581e-05 prot_C5DX90 + pmet_r_0502_REV → L-serine + THF in the cytoplasm. glycine hydroxymethyltransferase (reversible) (No2), encoded by C5DX90_ZYGRC.
- sedoheptulose 1,7-bisphosphate → phosphate + sedoheptulose 7-phosphate in the cytoplasm. sedoheptulose bisphosphatase (EC 3.1.3.37), encoded by C5DV40_ZYGRC.
- ATP + L-aspartate + 1.2237e-06 prot_C5DWQ0 → 4-phospho-L-aspartate + ADP in the cytoplasm. aspartate kinase (No1), encoded by C5DWQ0_ZYGRC.
- 4-phospho-L-aspartate + H+ + NADPH → L-aspartate 4-semialdehyde + NADP(+) + phosphate in the cytoplasm. aspartate-semialdehyde dehydrogenase (EC 1.2.1.11), encoded by C5DYK4_ZYGRC.
- H+ + L-aspartate 4-semialdehyde + NADH → L-homoserine + NAD in the cytoplasm. homoserine dehydrogenase (NADH) (EC 1.1.1.3), encoded by C5DRI8_ZYGRC.
- ATP + L-homoserine → ADP + H+ + O-phospho-L-homoserine in the cytoplasm. homoserine kinase (EC 2.7.1.39), encoded by C5E0V9_ZYGRC.
- H2O + O-phospho-L-homoserine → L-threonine + phosphate in the cytoplasm. threonine synthase (EC 4.2.3.1), encoded by C5DVQ5_ZYGRC.
- L-threonine → 2-oxobutanoate + ammonium in the cytoplasm. L-threonine deaminase (EC 4.3.1.17, 4.3.1.19), encoded by C5DZ64_ZYGRC or ZYRO0F15774g [C5DYU2_ZYGRC].
- L-threonine → acetaldehyde + L-glycine in the cytoplasm. threonine aldolase (EC 4.1.2.48), encoded by C5DXJ1_ZYGRC.
- H+ + L-aspartate 4-semialdehyde + NADPH → L-homoserine + NADP(+) in the cytoplasm. homoserine dehydrogenase (NADP) (EC 1.1.1.3), encoded by C5DRI8_ZYGRC.
- L-allothreonine + NADP(+) → H+ + L-2-amino-3-oxobutanoate + NADPH in the cytoplasm. L-allo-threonine dehydrogenase (EC 1.1.1.381), encoded by C5DPS5_ZYGRC.
- H+ + L-2-amino-3-oxobutanoate + NADPH → L-allothreonine + NADP(+) in the cytoplasm. L-allo-threonine dehydrogenase (reversible) (EC 1.1.1.381), encoded by C5DPS5_ZYGRC.
- L-allothreonine → acetaldehyde + L-glycine in the cytoplasm. L-allo-threonine aldolase (EC 4.1.2.48), encoded by C5DXJ1_ZYGRC.
- L-threonine [mitochondrion] + 9.6787e-07 prot_C5DQT2 [cytoplasm] → 2-oxobutanoate [mitochondrion] + ammonium [mitochondrion]. L-threonine deaminase (No1), encoded by C5DQT2_ZYGRC.
- coenzyme A [mitochondrion] + NAD [mitochondrion] + pyruvate [mitochondrion] + 3.9739e-06 prot_C5DXA8 [cytoplasm] + 3.9739e-06 prot_C5DP81 [cytoplasm] + 3.9739e-06 prot_C5DQ72 [cytoplasm] + 3.9739e-06 prot_C5DSP9 [cytoplasm] → acetyl-CoA [mitochondrion] + carbon dioxide [mitochondrion] + NADH [mitochondrion]. pyruvate dehydrogenase (No1), encoded by C5DQ72_ZYGRC and C5DSP9_ZYGRC and C5DXA8_ZYGRC and C5DP81_ZYGRC.
- 5,10-methenyl-THF [mitochondrion] + H2O [mitochondrion] + 3.0899e-07 prot_C5DPI0 [cytoplasm] + 3.0899e-07 prot_C5DSK7 [cytoplasm] + 3.0899e-07 prot_C5DXA8 [cytoplasm] + 3.0899e-07 prot_C5E4R6 [cytoplasm] → 5-formyltetrahydrofolic acid [mitochondrion] + H+ [mitochondrion]. tetrahydrofolate aminomethyltransferase (No1), encoded by C5DSK7_ZYGRC and C5DPI0_ZYGRC and C5DXA8_ZYGRC and C5E4R6_ZYGRC.
- CDP-diacylglycerol (1-16:0, 2-16:1) [endoplasmic reticulum membrane] + L-serine [endoplasmic reticulum membrane] + 0.00017921 prot_C5DT71 [cytoplasm] → H+ [endoplasmic reticulum membrane] + CMP [endoplasmic reticulum membrane] + phosphatidyl-L-serine (1-16:0, 2-16:1) [endoplasmic reticulum membrane]. PS synthase (1-16:0, 2-16:1), ER membrane (No1), encoded by C5DT71_ZYGRC.
- CDP-diacylglycerol (1-16:1, 2-16:1) [endoplasmic reticulum membrane] + L-serine [endoplasmic reticulum membrane] + 0.00017921 prot_C5DT71 [cytoplasm] → H+ [endoplasmic reticulum membrane] + CMP [endoplasmic reticulum membrane] + phosphatidyl-L-serine (1-16:1, 2-16:1) [endoplasmic reticulum membrane]. PS synthase (1-16:1, 2-16:1), ER membrane (No1), encoded by C5DT71_ZYGRC.
- CDP-diacylglycerol (1-18:0, 2-16:1) [endoplasmic reticulum membrane] + L-serine [endoplasmic reticulum membrane] + 0.00017921 prot_C5DT71 [cytoplasm] → H+ [endoplasmic reticulum membrane] + CMP [endoplasmic reticulum membrane] + phosphatidyl-L-serine (1-18:0, 2-16:1) [endoplasmic reticulum membrane]. PS synthase (1-18:0, 2-16:1), ER membrane (No1), encoded by C5DT71_ZYGRC.
- CDP-diacylglycerol (1-18:1, 2-16:1) [endoplasmic reticulum membrane] + L-serine [endoplasmic reticulum membrane] + 0.00017921 prot_C5DT71 [cytoplasm] → H+ [endoplasmic reticulum membrane] + CMP [endoplasmic reticulum membrane] + phosphatidyl-L-serine (1-18:1, 2-16:1) [endoplasmic reticulum membrane]. PS synthase (1-18:1, 2-16:1), ER membrane (No1), encoded by C5DT71_ZYGRC.
- CDP-diacylglycerol (1-16:0, 2-18:1) [endoplasmic reticulum membrane] + L-serine [endoplasmic reticulum membrane] + 0.00017921 prot_C5DT71 [cytoplasm] → H+ [endoplasmic reticulum membrane] + CMP [endoplasmic reticulum membrane] + phosphatidyl-L-serine (1-16:0, 2-18:1) [endoplasmic reticulum membrane]. PS synthase (1-16:0, 2-18:1), ER membrane (No1), encoded by C5DT71_ZYGRC.
- CDP-diacylglycerol (1-16:1, 2-18:1) [endoplasmic reticulum membrane] + L-serine [endoplasmic reticulum membrane] + 0.00017921 prot_C5DT71 [cytoplasm] → H+ [endoplasmic reticulum membrane] + CMP [endoplasmic reticulum membrane] + phosphatidyl-L-serine (1-16:1, 2-18:1) [endoplasmic reticulum membrane]. PS synthase (1-16:1, 2-18:1), ER membrane (No1), encoded by C5DT71_ZYGRC.
- CDP-diacylglycerol (1-18:0, 2-18:1) [endoplasmic reticulum membrane] + L-serine [endoplasmic reticulum membrane] + 0.00017921 prot_C5DT71 [cytoplasm] → H+ [endoplasmic reticulum membrane] + CMP [endoplasmic reticulum membrane] + phosphatidyl-L-serine (1-18:0, 2-18:1) [endoplasmic reticulum membrane]. PS synthase (1-18:0, 2-18:1), ER membrane (No1), encoded by C5DT71_ZYGRC.
- CDP-diacylglycerol (1-18:1, 2-18:1) [endoplasmic reticulum membrane] + L-serine [endoplasmic reticulum membrane] + 0.00017921 prot_C5DT71 [cytoplasm] → H+ [endoplasmic reticulum membrane] + CMP [endoplasmic reticulum membrane] + phosphatidyl-L-serine (1-18:1, 2-18:1) [endoplasmic reticulum membrane]. PS synthase (1-18:1, 2-18:1), ER membrane (No1), encoded by C5DT71_ZYGRC.
- 3-phospho-serine + H2O → L-serine + phosphate in the cytoplasm. phosphoserine phosphatase (L-serine) (EC 3.1.3.3), encoded by C5DX25_ZYGRC.
- H+ [mitochondrion] + L-glycine [mitochondrion] + succinyl-CoA [mitochondrion] + 0.00042215 prot_C5DQA9 [cytoplasm] → 5-aminolevulinate [mitochondrion] + carbon dioxide [mitochondrion] + coenzyme A [mitochondrion]. 5-aminolevulinate synthase (No1), encoded by C5DQA9_ZYGRC.
- 1,3-bisphospho-D-glycerate + 5.2411e-07 prot_C5DTS1 → 2,3-bisphospho-D-glyceric acid + H+ in the cytoplasm. diphosphoglyceromutase (No1), encoded by C5DTS1_ZYGRC.
- 2,3-bisphospho-D-glyceric acid + H+ + 5.2411e-07 prot_C5DTS1 → 1,3-bisphospho-D-glycerate in the cytoplasm. diphosphoglyceromutase (reversible) (No1), encoded by C5DTS1_ZYGRC.
- L-glycine [mitochondrion] + NAD [mitochondrion] + THF [mitochondrion] + 3.0899e-07 prot_C5DPI0 [cytoplasm] + 3.0899e-07 prot_C5DSK7 [cytoplasm] + 3.0899e-07 prot_C5DXA8 [cytoplasm] + 3.0899e-07 prot_C5E4R6 [cytoplasm] → 5,10-methylenetetrahydrofolate [mitochondrion] + ammonium [mitochondrion] + carbon dioxide [mitochondrion] + NADH [mitochondrion]. glycine cleavage system (No1), encoded by C5DSK7_ZYGRC and C5DPI0_ZYGRC and C5DXA8_ZYGRC and C5E4R6_ZYGRC.
- 5,10-methylenetetrahydrofolate + H2O + L-glycine → pmet_r_0503_REV in the mitochondrion. glycine hydroxymethyltransferase (reversible) (arm), encoded by C5DRK3_ZYGRC or C5DX90_ZYGRC.
- 1.7581e-05 prot_C5DRK3 [cytoplasm] + pmet_r_0503_REV [mitochondrion] → L-serine [mitochondrion] + THF [mitochondrion]. glycine hydroxymethyltransferase (reversible) (No1), encoded by C5DRK3_ZYGRC.
- L-serine + THF → pmet_r_0503 in the mitochondrion. glycine hydroxymethyltransferase (arm), encoded by C5DRK3_ZYGRC or C5DX90_ZYGRC.
- 1.8519e-05 prot_C5DRK3 [cytoplasm] + pmet_r_0503 [mitochondrion] → 5,10-methylenetetrahydrofolate [mitochondrion] + H2O [mitochondrion] + L-glycine [mitochondrion]. glycine hydroxymethyltransferase (No1), encoded by C5DRK3_ZYGRC.
- H+ [mitochondrion] + L-glycine [mitochondrion] + lipoamide [mitochondrion] + 4.2801e-07 prot_C5DPI0 [cytoplasm] + 4.2801e-07 prot_C5DSK7 [cytoplasm] + 4.2801e-07 prot_C5DXA8 [cytoplasm] + 4.2801e-07 prot_C5E4R6 [cytoplasm] → carbon dioxide [mitochondrion] + S(8)-aminomethyldihydrolipoamide [mitochondrion]. glycine-cleavage complex (lipoamide) (No1), encoded by C5DSK7_ZYGRC and C5DPI0_ZYGRC and C5DXA8_ZYGRC and C5E4R6_ZYGRC.
- S(8)-aminomethyldihydrolipoamide [mitochondrion] + THF [mitochondrion] + 3.0899e-07 prot_C5DPI0 [cytoplasm] + 3.0899e-07 prot_C5DSK7 [cytoplasm] + 3.0899e-07 prot_C5DXA8 [cytoplasm] + 3.0899e-07 prot_C5E4R6 [cytoplasm] → 5,10-methylenetetrahydrofolate [mitochondrion] + ammonium [mitochondrion] + dihydrolipoamide [mitochondrion]. glycine-cleavage system (lipoamide) (No1), encoded by C5DSK7_ZYGRC and C5DPI0_ZYGRC and C5DXA8_ZYGRC and C5E4R6_ZYGRC.
- dihydrolipoamide + NAD → pmet_r_0505 in the mitochondrion. glycine-cleavage complex (lipoamide) (arm), encoded by (C5DSK7_ZYGRC and C5DPI0_ZYGRC and C5DXA8_ZYGRC and C5E4R6_ZYGRC) or (C5DY60_ZYGRC and C5DXA8_ZYGRC and C5DP90_ZYGRC).
- 3.0899e-07 prot_C5DPI0 [cytoplasm] + 3.0899e-07 prot_C5DSK7 [cytoplasm] + 3.0899e-07 prot_C5DXA8 [cytoplasm] + 3.0899e-07 prot_C5E4R6 [cytoplasm] + pmet_r_0505 [mitochondrion] → H+ [mitochondrion] + lipoamide [mitochondrion] + NADH [mitochondrion]. glycine-cleavage complex (lipoamide) (No1), encoded by C5DSK7_ZYGRC and C5DPI0_ZYGRC and C5DXA8_ZYGRC and C5E4R6_ZYGRC.
- 2-oxoglutarate [mitochondrion] + H+ [mitochondrion] + lipoamide [mitochondrion] + 4.2801e-07 prot_C5DXA8 [cytoplasm] + 4.2801e-07 prot_C5DP90 [cytoplasm] + 4.2801e-07 prot_C5DY60 [cytoplasm] → carbon dioxide [mitochondrion] + S(8)-succinyldihydrolipoamide [mitochondrion]. oxoglutarate dehydrogenase (lipoamide) (No1), encoded by C5DY60_ZYGRC and C5DXA8_ZYGRC and C5DP90_ZYGRC.
- coenzyme A [mitochondrion] + S(8)-succinyldihydrolipoamide [mitochondrion] + 3.0899e-07 prot_C5DXA8 [cytoplasm] + 3.0899e-07 prot_C5DP90 [cytoplasm] + 3.0899e-07 prot_C5DY60 [cytoplasm] → dihydrolipoamide [mitochondrion] + succinyl-CoA [mitochondrion]. oxoglutarate dehydrogenase (dihydrolipoamide S-succinyltransferase) (No1), encoded by C5DY60_ZYGRC and C5DXA8_ZYGRC and C5DP90_ZYGRC.
- 3.0899e-07 prot_C5DXA8 [cytoplasm] + pmet_r_0505 [mitochondrion] + 3.0899e-07 prot_C5DP90 [cytoplasm] + 3.0899e-07 prot_C5DY60 [cytoplasm] → H+ [mitochondrion] + lipoamide [mitochondrion] + NADH [mitochondrion]. glycine-cleavage complex (lipoamide) (No2), encoded by C5DY60_ZYGRC and C5DXA8_ZYGRC and C5DP90_ZYGRC.
- H+ [mitochondrion] + L-glycine [mitochondrion] + lipoylprotein [mitochondrion] + 3.0899e-07 prot_C5DPI0 [cytoplasm] + 3.0899e-07 prot_C5DSK7 [cytoplasm] + 3.0899e-07 prot_C5DXA8 [cytoplasm] + 3.0899e-07 prot_C5E4R6 [cytoplasm] → carbon dioxide [mitochondrion] + S(8)-aminomethyldihydrolipoylprotein [mitochondrion]. glycine-cleavage complex (lipoylprotein) (No1), encoded by C5DSK7_ZYGRC and C5DPI0_ZYGRC and C5DXA8_ZYGRC and C5E4R6_ZYGRC.
- S(8)-aminomethyldihydrolipoylprotein [mitochondrion] + THF [mitochondrion] + 3.0899e-07 prot_C5DPI0 [cytoplasm] + 3.0899e-07 prot_C5DSK7 [cytoplasm] + 3.0899e-07 prot_C5DXA8 [cytoplasm] + 3.0899e-07 prot_C5E4R6 [cytoplasm] → 5,10-methylenetetrahydrofolate [mitochondrion] + ammonium [mitochondrion] + dihydrolipoylprotein [mitochondrion]. glycine-cleavage complex (lipoylprotein) (No1), encoded by C5DSK7_ZYGRC and C5DPI0_ZYGRC and C5DXA8_ZYGRC and C5E4R6_ZYGRC.
- dihydrolipoylprotein [mitochondrion] + NAD [mitochondrion] + 3.0899e-07 prot_C5DPI0 [cytoplasm] + 3.0899e-07 prot_C5DSK7 [cytoplasm] + 3.0899e-07 prot_C5DXA8 [cytoplasm] + 3.0899e-07 prot_C5E4R6 [cytoplasm] → H+ [mitochondrion] + lipoylprotein [mitochondrion] + NADH [mitochondrion]. glycine-cleavage complex (lipoylprotein) (No1), encoded by C5DSK7_ZYGRC and C5DPI0_ZYGRC and C5DXA8_ZYGRC and C5E4R6_ZYGRC.
- 1.8519e-05 prot_C5DX90 [cytoplasm] + pmet_r_0503 [mitochondrion] → 5,10-methylenetetrahydrofolate [mitochondrion] + H2O [mitochondrion] + L-glycine [mitochondrion]. glycine hydroxymethyltransferase (No2), encoded by C5DX90_ZYGRC.
- 1.7581e-05 prot_C5DX90 [cytoplasm] + pmet_r_0503_REV [mitochondrion] → L-serine [mitochondrion] + THF [mitochondrion]. glycine hydroxymethyltransferase (reversible) (No2), encoded by C5DX90_ZYGRC.
- 3-phosphonato-D-glycerate(3-) + NAD + 2.3304e-08 prot_C5DTI9 → 3-phospho-hydroxypyruvate + H+ + NADH in the cytoplasm. phosphoglycerate dehydrogenase (No1), encoded by C5DTI9_ZYGRC.
- 3-phospho-hydroxypyruvate + L-glutamate + 1.225e-05 prot_C5DWG5 → 2-oxoglutarate + 3-phospho-serine in the cytoplasm. phosphoserine transaminase (No1), encoded by C5DWG5_ZYGRC.
- 3-phosphonato-D-glycerate(3-) → pmet_r_0893 in the cytoplasm. phosphoglycerate mutase (arm), encoded by ZYRO0A05896g [C5DPT2_ZYGRC] or C5DTS1_ZYGRC.
- pmet_r_0893 + 5.2411e-07 prot_C5DPT2 → 2-phospho-D-glyceric acid in the cytoplasm. phosphoglycerate mutase (No1), encoded by ZYRO0A05896g [C5DPT2_ZYGRC].
- 2-phospho-D-glyceric acid → pmet_r_0893_REV in the cytoplasm. phosphoglycerate mutase (reversible) (arm), encoded by ZYRO0A05896g [C5DPT2_ZYGRC] or C5DTS1_ZYGRC.
- 5.2411e-07 prot_C5DPT2 + pmet_r_0893_REV → 3-phosphonato-D-glycerate(3-) in the cytoplasm. phosphoglycerate mutase (reversible) (No1), encoded by ZYRO0A05896g [C5DPT2_ZYGRC].
- 5.2411e-07 prot_C5DTS1 + pmet_r_0893_REV → 3-phosphonato-D-glycerate(3-) in the cytoplasm. phosphoglycerate mutase (reversible) (No2), encoded by C5DTS1_ZYGRC.
- 5.2411e-07 prot_C5DTS1 + pmet_r_0893 → 2-phospho-D-glyceric acid in the cytoplasm. phosphoglycerate mutase (No2), encoded by C5DTS1_ZYGRC.

Genes: C5DVQ5_ZYGRC, C5DX89_ZYGRC, C5DYK4_ZYGRC, C5DVD2_ZYGRC, C5DRI8_ZYGRC, C5E0V9_ZYGRC, C5DXJ1_ZYGRC, C5DPS5_ZYGRC, C5DZ64_ZYGRC, ZYRO0F15774g, C5DRG8_ZYGRC, C5DX25_ZYGRC, C5DV40_ZYGRC, C5DQA9_ZYGRC, C5DWQ0_ZYGRC, C5DZT7_ZYGRC, C5DTS1_ZYGRC, C5DSK7_ZYGRC, C5DPI0_ZYGRC, C5DXA8_ZYGRC, C5E4R6_ZYGRC, C5DRK3_ZYGRC, C5DX90_ZYGRC, C5DY60_ZYGRC, C5DP90_ZYGRC, C5DQT2_ZYGRC, C5DTI9_ZYGRC, ZYRO0A05896g, C5DWG5_ZYGRC, C5DQ72_ZYGRC, C5DSP9_ZYGRC, C5DP81_ZYGRC, C5E048_ZYGRC, C5DT71_ZYGRC